A KEGG organism pathway
Organism: Methanofollis aquaemaris (Prokaryotes > Archaea > Methanobacteriota > Methanofollis)
Derived from the reference map by orthology, which does not show that the pathway is active here.

## Reactions
  Hexadecanoic acid => Palmitoyl-CoA. ATP + Hexadecanoic acid + CoA <=> AMP + Palmitoyl-CoA + Diphosphate (R01280, EC 6.2.1.3). Catalysed by long-chain-fatty-acid---CoA ligase: RJ40_06655.
  Long-chain fatty acid => Long-chain acyl-CoA. ATP + Long-chain fatty acid + CoA <=> AMP + Diphosphate + Long-chain acyl-CoA (R00390, EC 6.2.1.3). Catalysed by long-chain-fatty-acid---CoA ligase: RJ40_06655.

Name of this pathway: Fatty acid biosynthesis - Methanofollis aquaemaris
KEGG pathway maqe00061
Class: Metabolism > Lipid metabolism

## Modules complete in this genome
  beta-Oxidation, acyl-CoA synthesis (M00086)
